Amino sugar and nucleotide sugar metabolism - Kocuria varians
KEGG pathway kvr00520
Organism: Kocuria varians (Prokaryotes > Bacteria > Actinomycetota > Kocuria)
Genes are placed on KEGG's reference pathway by orthology. The organism may not use every step.
Class: Metabolism > Glycan biosynthesis and metabolism

## UDP-MurNAc biosynthesis, Fru-6P => UDP-MurNAc (module M00995, complete in this genome)
1) D-Fructose 6-phosphate => D-Glucosamine 6-phosphate. L-Glutamine + D-Fructose 6-phosphate <=> L-Glutamate + D-Glucosamine 6-phosphate (R00768, EC 2.6.1.16). Catalysed by glutamine---fructose-6-phosphate transaminase (isomerizing): glmS (CIB50_0000033).
2) D-Glucosamine 6-phosphate <=> alpha-D-Glucosamine 1-phosphate. alpha-D-Glucosamine 1-phosphate <=> D-Glucosamine 6-phosphate (R02060, EC 5.4.2.10). Catalysed by phosphoglucosamine mutase: glmM (CIB50_0000036).
3) alpha-D-Glucosamine 1-phosphate => N-Acetyl-alpha-D-glucosamine 1-phosphate. Acetyl-CoA + alpha-D-Glucosamine 1-phosphate <=> CoA + N-Acetyl-alpha-D-glucosamine 1-phosphate (R05332, EC 2.3.1.157). Catalysed by bifunctional UDP-N-acetylglucosamine pyrophosphorylase / glucosamine-1-phosphate N-acetyltransferase: glmU (CIB50_0001377).
4) N-Acetyl-alpha-D-glucosamine 1-phosphate => UDP-N-acetyl-alpha-D-glucosamine. UTP + N-Acetyl-alpha-D-glucosamine 1-phosphate <=> Diphosphate + UDP-N-acetyl-alpha-D-glucosamine (R00416, EC 2.7.7.23). Catalysed by bifunctional UDP-N-acetylglucosamine pyrophosphorylase / glucosamine-1-phosphate N-acetyltransferase: glmU.
5) UDP-N-acetyl-alpha-D-glucosamine => UDP-N-acetyl-3-(1-carboxyvinyl)-D-glucosamine. Phosphoenolpyruvate + UDP-N-acetyl-alpha-D-glucosamine <=> UDP-N-acetyl-3-(1-carboxyvinyl)-D-glucosamine + Orthophosphate (R00660, EC 2.5.1.7). Catalysed by UDP-N-acetylglucosamine 1-carboxyvinyltransferase: murAB (CIB50_0002139), murA (CIB50_0002191).
6) UDP-N-acetyl-3-(1-carboxyvinyl)-D-glucosamine => UDP-N-acetylmuramate. UDP-N-acetylmuramate + NAD+ <=> UDP-N-acetyl-3-(1-carboxyvinyl)-D-glucosamine + NADH + H+ (R03191, EC 1.3.1.98). Catalysed by UDP-N-acetylmuramate dehydrogenase: murB (CIB50_0000125). Alternatively: UDP-N-acetylmuramate + NADP+ <=> UDP-N-acetyl-3-(1-carboxyvinyl)-D-glucosamine + NADPH + H+ (R03192, EC 1.3.1.98). Catalysed by UDP-N-acetylmuramate dehydrogenase: murB.

## UDP-Glc biosynthesis, Glc => UDP-Glc (module M00549, complete in this genome)
1) alpha-D-Glucose => alpha-D-Glucose 6-phosphate. Polyphosphate + alpha-D-Glucose <=> Polyphosphate + alpha-D-Glucose 6-phosphate (R02189, EC 2.7.1.63). Catalysed by polyphosphate glucokinase: ppgK (CIB50_0002089).
2) alpha-D-Glucose 6-phosphate <=> D-Glucose 1-phosphate. D-Glucose 1-phosphate <=> alpha-D-Glucose 6-phosphate (R00959, EC 5.4.2.2). Catalysed by phosphoglucomutase: pgm (CIB50_0001133).
3) D-Glucose 1-phosphate <=> UDP-glucose. UTP + D-Glucose 1-phosphate <=> Diphosphate + UDP-glucose (R00289, EC 2.7.7.9). Catalysed by UTP--glucose-1-phosphate uridylyltransferase: gtaB (CIB50_0002470).

## GDP-Man biosynthesis, Fru-6P => GDP-Man (module M01000, complete in this genome)
1) D-Fructose 6-phosphate <=> D-Mannose 6-phosphate. D-Mannose 6-phosphate <=> D-Fructose 6-phosphate (R00772, EC 5.3.1.8). Catalysed by mannose-6-phosphate isomerase: manA (CIB50_0000366).
2) D-Mannose 6-phosphate <=> D-Mannose 1-phosphate (R01818, EC 5.4.2.8). Catalysed by phosphomannomutase: CIB50_0001198, algC (CIB50_0000367).
3) D-Mannose 1-phosphate <=> GDP-mannose. GTP + D-Mannose 1-phosphate <=> Diphosphate + GDP-mannose (R00885, EC 2.7.7.13). Catalysed by mannose-1-phosphate guanylyltransferase: rfbM (CIB50_0001307).

## UDP-Gal biosynthesis, Gal => UDP-Gal (module M00554, complete in this genome)
1) alpha-D-Galactose => alpha-D-Galactose 1-phosphate. ATP + alpha-D-Galactose <=> ADP + alpha-D-Galactose 1-phosphate (R01092, EC 2.7.1.6). Catalysed by galactokinase: galK_1 (CIB50_0000938), galK_2 (CIB50_0001447).
2) alpha-D-Galactose 1-phosphate <=> UDP-alpha-D-galactose. UDP-glucose + alpha-D-Galactose 1-phosphate <=> D-Glucose 1-phosphate + UDP-alpha-D-galactose (R00955, EC 2.7.7.12). Catalysed by UDPglucose--hexose-1-phosphate uridylyltransferase: galT (CIB50_0000939).

## UDP-Galf biosynthesis, UDP-Glc => UDP-Galf (module M01004, complete in this genome)
1) UDP-glucose <=> UDP-alpha-D-galactose (R00291, EC 5.1.3.2). Catalysed by UDP-glucose 4-epimerase: galE (CIB50_0002331).
2) UDP-alpha-D-galactose <=> UDP-alpha-D-galactofuranose (R00505, EC 5.4.99.9). Catalysed by UDP-galactopyranose mutase: glf (CIB50_0002259).

## Further reactions
- UDP-glucose => UDP-glucuronate. UDP-glucose + H2O + 2 NAD+ <=> UDP-glucuronate + 2 NADH + 2 H+ (R00286, EC 1.1.1.22). Catalysed by UDPglucose 6-dehydrogenase: rkpK (CIB50_0001862).
- UDP-N-acetyl-alpha-D-glucosamine <=> UDP-N-acetyl-D-mannosamine (R00420, EC 5.1.3.14). Catalysed by UDP-N-acetylglucosamine 2-epimerase (non-hydrolysing): wecB (CIB50_0001861).
- alpha-D-Glucose 6-phosphate <=> beta-D-Fructose 6-phosphate (R02740, EC 5.3.1.9). Catalysed by glucose-6-phosphate isomerase: pgi (CIB50_0001911).
- alpha-D-Glucose 6-phosphate <=> D-Fructose 6-phosphate (R13199, EC 5.3.1.9). Catalysed by glucose-6-phosphate isomerase: pgi.
- D-Glucose 1-phosphate <=> ADP-glucose. ATP + D-Glucose 1-phosphate <=> Diphosphate + ADP-glucose (R00948, EC 2.7.7.27). Catalysed by glucose-1-phosphate adenylyltransferase: glgC_1 (CIB50_0001856), glgC_2 (CIB50_0002244).
- UDP-L-arabinose <=> UDP-L-arabinofuranose (R09009, EC 5.4.99.9). Catalysed by UDP-galactopyranose mutase: glf.
- GDP-L-fucose <=> GDP-4-dehydro-6-deoxy-D-mannose. GDP-L-fucose + NADP+ <=> GDP-4-dehydro-6-deoxy-D-mannose + NADPH + H+ (R05692, EC 1.1.1.271). Catalysed by GDP-L-fucose synthase: fcl (CIB50_0001000).
- D-Fructose => D-Fructose 6-phosphate. ATP + D-Fructose <=> ADP + D-Fructose 6-phosphate (R00760, EC 2.7.1.4). Catalysed by fructokinase: scrK (CIB50_0001114).

## Other genes on the map
- wecC (CIB50_0001867): UDP-N-acetyl-D-mannosamine dehydrogenase [K02472; EC 1.1.1.336]
- gmd (CIB50_0001001): GDP-mannose 4,6-dehydratase [K01711; EC 4.2.1.47]

## Modules complete in this genome
- UDP-Glc biosynthesis, Glc => UDP-Glc (M00549)
- UDP-Gal biosynthesis, Gal => UDP-Gal (M00554)
- UDP-GlcNAc biosynthesis, prokaryotes, Fru-6P => UDP-GlcNAc (M00909)
- UDP-MurNAc biosynthesis, Fru-6P => UDP-MurNAc (M00995)
- UDP-Galf biosynthesis, UDP-Glc => UDP-Galf (M01004)
- GDP-Man biosynthesis, Fru-6P => GDP-Man (M01000)
